# Protein processing in endoplasmic reticulum - Orcinus orca (killer whale)
KEGG pathway oor04141
Organism: Orcinus orca (killer whale) (Eukaryotes > Animals > Mammals > Artiodactyla)
Genes are placed on KEGG's reference pathway by orthology. The organism may not use every step.
Class: Genetic Information Processing > Folding, sorting and degradation

The endoplasmic reticulum (ER) is a subcellular organelle where proteins are folded with the help of lumenal chaperones. Newly synthesized peptides enter the ER via the sec61 pore and are glycosylated. Correctly folded proteins are packaged into transport vesicles that shuttle them to the Golgi complex. Misfolded proteins are retained within the ER lumen in complex with molecular chaperones. Proteins that are terminally misfolded bind to BiP and are directed toward degradation through the proteasome in a process called ER-associated degradation (ERAD). Accumulation of misfolded proteins in the ER causes ER stress and activates a signaling pathway called the unfolded protein response (UPR). In certain severe situations, however, the protective mechanisms activated by the UPR are not sufficient to restore normal ER function and cells die by apoptosis.

Interactions and regulation (reference wiring, genes placed by orthology)
- Key: -> activation, -| inhibition, => induced expression, =| repressed expression, --- binding, -+- dissociation, ..> indirect effect, -/- lost interaction, ... state change.
- SEC13/SEC31A/101284575 [SEC31] --- SEC23A group (SEC23A, SEC23B, SEC24A, SEC24C, SEC24D, SEC24B); SAR1B/SAR1A
- PREB -> SAR1B/SAR1A
- ERO1A/ERO1B -> P4HB group (P4HB, PDIA4, PDIA6, ERP29, TXNDC5, 101280780 [TXNDC5])
- BCAP31 --- the complex of SSR1 group (SSR1, SSR2, SSR3, SSR4) + SEC61A2 group (SEC61A2, SEC61A1, SEC61B, SEC61G, 117201101 [SEC61G])
- SVIP/117200709 [SVIP] -| UBXN4 group (UBXN4, UBXN1, UBXN2A, UBXN6, UBXN8, NSFL1C); NPLOC4
- SVIP/117200709 [SVIP] --- VCP
- UBXN4 group --- VCP
- NPLOC4 --- VCP; UFD1
- EIF2AK3 phosphorylates EIF2S1
- EIF2AK3 -> NFE2L2
- EIF2S1 -> ATF4
- ATF4 -> DDIT3; PPP1R15A
- PPP1R15A -| EIF2S1 (dephosphorylation)
- DDIT3 -| BCL2
- NFE2L2 -> DDIT3
- WFS1 -| ATF6/ATF6B
- ATF6/ATF6B -> DDIT3
- ERN1 -> TRAF2; XBP1
- TRAF2 -> MAP3K5
- MAP3K5 -> MAP2K7
- MAP2K7 -> MAPK9/MAPK10/MAPK8
- XBP1 -> DDIT3
- BCL2 -| BAX/BAK1
- BAX/BAK1 -> CAPN1/CAPN2
- CAPN1/CAPN2 -> 101272972 [CASP12]

Genes
- SEC61A2 (101271372): protein transport protein Sec61 subunit alpha isoform X1 [K10956]
- SEC61A1 (101284382): protein transport protein Sec61 subunit alpha [K10956]
- SEC61B (101288059): protein transport protein Sec61 subunit beta [K09481]
- SEC61G (101275644): protein transport protein Sec61 subunit gamma [K07342]
- 117201101: protein transport protein Sec61 subunit gamma-like [K07342]
- SEC62 (101288732): translocation protein SEC62 [K12275]
- SEC63 (101289771): translocation protein SEC63 homolog isoform X1 [K09540]
- RPN1 (101283135): dolichyl-diphosphooligosaccharide--protein glycosyltransferase subunit 1 [K12666]
- RPN2 (101273868): dolichyl-diphosphooligosaccharide--protein glycosyltransferase subunit 2 isoform X9 [K12667]
- DAD1 (101286583): dolichyl-diphosphooligosaccharide--protein glycosyltransferase subunit DAD1 [K12668]
- DDOST (101287900): dolichyl-diphosphooligosaccharide--protein glycosyltransferase 48 kDa subunit [K12670]
- STT3B (101289840): dolichyl-diphosphooligosaccharide--protein glycosyltransferase subunit STT3B [K07151; EC 2.4.99.18]
- STT3A (101269582): dolichyl-diphosphooligosaccharide--protein glycosyltransferase subunit STT3A [K07151; EC 2.4.99.18]
- MAGT1 (101275376): magnesium transporter protein 1 isoform X1 [K19478]
- TUSC3 (101272277): tumor suppressor candidate 3 isoform X1 [K19478]
- OSTC (101286793): oligosaccharyltransferase complex subunit OSTC isoform X1 [K26501]
- 101275800: oligosaccharyltransferase complex subunit OSTC-like [K26501]
- TMEM258 (101275048): transmembrane protein 258 [K26502]
- MOGS (101274685): mannosyl-oligosaccharide glucosidase [K01228; EC 3.2.1.106]
- CKAP4 (101284321): cytoskeleton-associated protein 4 [K13999]
- RRBP1 (101277188): ribosome-binding protein 1 isoform X1 [K14000]
- SIL1 (101269667): nucleotide exchange factor SIL1 isoform X1 [K14001]
- HYOU1 (101273204): hypoxia up-regulated protein 1 [K09486]
- HSPA5 (101289151): endoplasmic reticulum chaperone BiP [K09490; EC 5.6.1.10]
- DNAJB11 (101283008): dnaJ homolog subfamily B member 11 [K09517]
- DNAJC1 (101270242): dnaJ homolog subfamily C member 1 isoform X2 [K09521]
- DNAJC3 (101271276): dnaJ homolog subfamily C member 3 isoform X1 [K09523]
- DNAJC10 (101272335): dnaJ homolog subfamily C member 10 isoform X1 [K09530; EC 1.8.4.-]
- HSP90B1 (101289801): endoplasmin [K09487]
- GANAB (101280187): neutral alpha-glucosidase AB isoform X1 [K05546; EC 3.2.1.207]
- PRKCSH (101287242): glucosidase 2 subunit beta isoform X1 [K08288]
- CANX (101285652): calnexin isoform X1 [K08054]
- PDIA3 (101282830): protein disulfide-isomerase A3 isoform X1 [K08056; EC 5.3.4.1]
- CALR (101279584): calreticulin [K08057]
- MAN1A1 (101277960): mannosyl-oligosaccharide 1,2-alpha-mannosidase IA isoform X1 [K01230; EC 3.2.1.113]
- MAN1C1 (101283566): mannosyl-oligosaccharide 1,2-alpha-mannosidase IC isoform X1 [K01230; EC 3.2.1.113]
- MAN1A2 (101282517): mannosyl-oligosaccharide 1,2-alpha-mannosidase IB isoform X1 [K01230; EC 3.2.1.113]
- MAN1B1 (101275150): endoplasmic reticulum mannosyl-oligosaccharide 1,2-alpha-mannosidase isoform X1 [K23741; EC 3.2.1.209]
- LMAN2 (101278381): vesicular integral-membrane protein VIP36 [K10082]
- LMAN1 (101274095): protein ERGIC-53 isoform X1 [K10080]
- PREB (101270697): prolactin regulatory element-binding protein isoform X1 [K14003]
- SAR1B (101287842): GTP-binding protein SAR1b [K07953; EC 3.6.5.-]
- SAR1A (101269334): GTP-binding protein SAR1a [K07953; EC 3.6.5.-]
- SEC13 (101273873): protein SEC13 homolog isoform X1 [K14004]
- SEC31A (101285891): protein transport protein Sec31A isoform X9 [K14005]
- 101284575: LOW QUALITY PROTEIN: protein transport protein Sec31B [K14005]
- SEC23A (101272597): protein transport protein Sec23A [K14006]
- SEC23B (101279893): protein transport protein Sec23B isoform X1 [K14006]
- SEC24A (101287586): protein transport protein Sec24A isoform X1 [K14007]
- SEC24C (101285005): protein transport protein Sec24C isoform X2 [K14007]
- SEC24D (101290181): protein transport protein Sec24D isoform X2 [K14007]
- SEC24B (101285686): protein transport protein Sec24B isoform X3 [K14007]
- UGGT2 (101270795): UDP-glucose:glycoprotein glucosyltransferase 2 isoform X2 [K11718; EC 2.4.1.-]
- UGGT1 (101273551): UDP-glucose:glycoprotein glucosyltransferase 1 isoform X1 [K11718; EC 2.4.1.-]
- EDEM1 (101283846): ER degradation-enhancing alpha-mannosidase-like protein 1 isoform X1 [K10084]
- EDEM2 (101283160): ER degradation-enhancing alpha-mannosidase-like protein 2 isoform X1 [K10085]
- EDEM3 (101287402): ER degradation-enhancing alpha-mannosidase-like protein 3 isoform X4 [K10086]
- P4HB (101274850): protein disulfide-isomerase isoform X2 [K09580; EC 5.3.4.1]
- PDIA4 (101281871): protein disulfide-isomerase A4 [K09582; EC 5.3.4.1]
- PDIA6 (101269475): protein disulfide-isomerase A6 [K09584; EC 5.3.4.1]
- ERP29 (101286315): endoplasmic reticulum resident protein 29 [K09586]
- 101280780: thioredoxin domain-containing protein 5 [K13984; EC 5.3.4.1]
- TXNDC5 (101284444): thioredoxin domain-containing protein 5 [K13984; EC 5.3.4.1]
- ERO1A (101281527): ERO1-like protein alpha isoform X1 [K10950; EC 1.8.4.-]
- ERO1B (101272510): ERO1-like protein beta isoform X1 [K10976; EC 1.8.4.-]
- OS9 (101281844): protein OS-9 isoform X2 [K10088]
- ERLEC1 (105748937): endoplasmic reticulum lectin 1 isoform X5 [K14008]
- SSR1 (101285734): translocon-associated protein subunit alpha [K13249]
- SSR2 (101284887): translocon-associated protein subunit beta [K13250]
- SSR3 (101272638): translocon-associated protein subunit gamma isoform X1 [K13251]
- SSR4 (101277902): translocon-associated protein subunit delta isoform X3 [K04571]
- BCAP31 (101276077): B-cell receptor-associated protein 31 [K14009]
- TRAM1 (101273408): translocating chain-associated membrane protein 1 [K14010]
- TRAM1L1 (101269517): translocating chain-associated membrane protein 1-like 1 [K14010]
- DERL1 (101281053): derlin-1 isoform X2 [K11519]
- DERL2 (101289140): derlin-2 isoform X1 [K13989]
- DERL3 (101275452): derlin-3 isoform X1 [K13989]
- UBXN4 (101269767): UBX domain-containing protein 4 isoform X1 [K24348]
- UBXN1 (101281628): UBX domain-containing protein 1 [K24348]
- UBXN2A (101280642): UBX domain-containing protein 2A isoform X1 [K24349]
- UBXN6 (101290320): UBX domain-containing protein 6 isoform X1 [K14011]
- UBXN8 (101287066): UBX domain-containing protein 8 isoform X1 [K24351]
- NSFL1C (101280909): NSFL1 cofactor p47 isoform X2 [K14012]
- SVIP (101281129): small VCP/p97-interacting protein [K14014]
- 117200709: small VCP/p97-interacting protein [K14014]
- VCP (101289076): transitional endoplasmic reticulum ATPase isoform X1 [K13525]
- NPLOC4 (101272195): nuclear protein localization protein 4 homolog isoform X1 [K14015]
- UFD1 (101286387): ubiquitin recognition factor in ER-associated degradation protein 1 isoform X1 [K14016]
- 101278046: heat shock cognate 71 kDa protein [K03283]
- HSPA1B (101283817): heat shock 70 kDa protein 1B [K03283]
- 101284066: heat shock 70 kDa protein 1B [K03283]
- HSPA1L (101284311): heat shock 70 kDa protein 1-like [K03283]
- 101282770: LOW QUALITY PROTEIN: heat shock 70 kDa protein 6 [K03283]
- 101284349: heat shock cognate 71 kDa protein-like [K03283]
- 125963979: LOW QUALITY PROTEIN: heat shock 70 kDa protein 6-like [K03283]
- HSPA8 (125965152): heat shock cognate 71 kDa protein [K03283]
- DNAJA1 (101284841): dnaJ homolog subfamily A member 1 [K09502]
- 101270141: LOW QUALITY PROTEIN: dnaJ homolog subfamily A member 1-like [K09502]
- DNAJA2 (101288031): dnaJ homolog subfamily A member 2 isoform X1 [K09503]
- DNAJB1 (101270063): dnaJ homolog subfamily B member 1 [K09507]
- DNAJB2 (101283365): dnaJ homolog subfamily B member 2 isoform X1 [K09508]
- DNAJB12 (101271363): dnaJ homolog subfamily B member 12 isoform X2 [K09518]
- DNAJC5G (101275505): LOW QUALITY PROTEIN: dnaJ homolog subfamily C member 5G [K09525]
- DNAJC5 (101277305): dnaJ homolog subfamily C member 5 [K09525]
- DNAJC5B (101270717): dnaJ homolog subfamily C member 5B [K09525]
- HSP90AA1 (101285036): heat shock protein HSP 90-alpha [K04079]
- HSP90AB1 (101278395): heat shock protein HSP 90-beta [K04079]
- 101271249: LOW QUALITY PROTEIN: heat shock protein HSP 90-beta-like [K04079]
- HSPA4L (101278454): heat shock 70 kDa protein 4L [K09485]
- HSPH1 (101279278): heat shock protein 105 kDa isoform X1 [K09485]
- BAG1 (101277692): BAG family molecular chaperone regulator 1 [K09555]
- BAG2 (101273607): BAG family molecular chaperone regulator 2 [K09556]
- HSPBP1 (101275047): hsp70-binding protein 1 [K09562]
- CRYAA (101282191): alpha-crystallin A chain [K09541]
- CRYAB (101274522): alpha-crystallin B chain [K09542]
- YOD1 (101270913): ubiquitin thioesterase OTU1 isoform X1 [K13719; EC 3.1.2.-]
- PLAA (101279401): phospholipase A-2-activating protein isoform X1 [K14018]
- RAD23B (101275848): UV excision repair protein RAD23 homolog B isoform X1 [K10839]
- RAD23A (101279159): UV excision repair protein RAD23 homolog A isoform X2 [K10839]
- UBQLN1 (101285249): ubiquilin-1 isoform X1 [K04523]
- UBQLN3 (101273560): ubiquilin-3 [K04523]
- UBQLN4 (101284472): ubiquilin-4 isoform X3 [K04523]
- UBQLN2 (101277544): ubiquilin-2 [K04523]
- NGLY1 (101269797): peptide-N(4)-(N-acetyl-beta- glucosaminyl)asparagine amidase isoform X1 [K01456; EC 3.5.1.52]
- ATXN3 (101289514): ataxin-3 isoform X3 [K11863; EC 3.4.22.-]
- UBE4B (101280315): ubiquitin conjugation factor E4 B isoform X1 [K10597; EC 2.3.2.27]
- EIF2AK3 (101282451): eukaryotic translation initiation factor 2-alpha kinase 3 [K08860; EC 2.7.11.1]
- EIF2S1 (101281288): eukaryotic translation initiation factor 2 subunit 1 [K03237]
- NFE2L2 (101281809): nuclear factor erythroid 2-related factor 2 isoform X4 [K05638]
- ATF4 (101283438): cyclic AMP-dependent transcription factor ATF-4 [K04374]
- PPP1R15A (101289075): protein phosphatase 1 regulatory subunit 15A [K14019]
- DDIT3 (101278090): DNA damage-inducible transcript 3 protein [K04452]
- BCL2 (101276750): apoptosis regulator Bcl-2 [K02161]
- ATF6 (101284204): cyclic AMP-dependent transcription factor ATF-6 alpha isoform X1 [K09054]
- ATF6B (101273605): LOW QUALITY PROTEIN: cyclic AMP-dependent transcription factor ATF-6 beta [K09049]
- WFS1 (101281370): wolframin [K14020]
- MBTPS1 (101282350): membrane-bound transcription factor site-1 protease isoform X2 [K08653; EC 3.4.21.112]
- MBTPS2 (101272405): membrane-bound transcription factor site-2 protease isoform X3 [K07765; EC 3.4.24.85]
- XBP1 (101288279): LOW QUALITY PROTEIN: X-box-binding protein 1 [K09027]
- ERN1 (101288419): serine/threonine-protein kinase/endoribonuclease IRE1 isoform X1 [K08852; EC 2.7.11.1, 3.1.26.-]
- TRAF2 (101281303): TNF receptor-associated factor 2 [K03173; EC 2.3.2.27]
- MAP3K5 (101277232): mitogen-activated protein kinase kinase kinase 5 isoform X1 [K04426; EC 2.7.11.25]
- MAP2K7 (101288079): dual specificity mitogen-activated protein kinase kinase 7 isoform X3 [K04431; EC 2.7.12.2]
- MAPK9 (101287701): mitogen-activated protein kinase 9 isoform X5 [K04440; EC 2.7.11.24]
- MAPK10 (101277656): mitogen-activated protein kinase 10 isoform X4 [K04440; EC 2.7.11.24]
- MAPK8 (101281228): mitogen-activated protein kinase 8 isoform X2 [K04440; EC 2.7.11.24]
- BAX (101285349): apoptosis regulator BAX isoform X1 [K02159]
- BAK1 (101281395): bcl-2 homologous antagonist/killer isoform X2 [K14021]
- CAPN1 (101287191): calpain-1 catalytic subunit isoform X2 [K01367; EC 3.4.22.52]
- CAPN2 (101270285): calpain-2 catalytic subunit [K03853; EC 3.4.22.53]
- 101272972: caspase-12 isoform X1 [K04741; EC 3.4.22.-]
- MARCHF6 (101283845): E3 ubiquitin-protein ligase MARCHF6 isoform X3 [K10661; EC 2.3.2.27]
- UBE2J1 (101286765): ubiquitin-conjugating enzyme E2 J1 [K10578; EC 2.3.2.23]
- UBE2J2 (101277012): ubiquitin-conjugating enzyme E2 J2 isoform X2 [K04554; EC 2.3.2.23]
- UBE2G1 (101272076): ubiquitin-conjugating enzyme E2 G1 isoform X2 [K10575; EC 2.3.2.23]
- 101285835: ubiquitin-conjugating enzyme E2 G2 [K04555; EC 2.3.2.23]
- UBE2G2 (101285399): ubiquitin-conjugating enzyme E2 G2 isoform X3 [K04555; EC 2.3.2.23]
- SYVN1 (101286505): E3 ubiquitin-protein ligase synoviolin [K10601; EC 2.3.2.27]
- RNF5 (101277249): E3 ubiquitin-protein ligase RNF5 isoform X1 [K10666; EC 2.3.2.27]
- SELENOS (101278895): selenoprotein S isoform X1 [K14025]
- SEL1L2 (101276860): protein sel-1 homolog 2 isoform X2 [K14026]
- SEL1L (101277717): protein sel-1 homolog 1 isoform X1 [K14026]
- HERPUD1 (101277966): homocysteine-responsive endoplasmic reticulum-resident ubiquitin-like domain member 1 protein [K14027]
- AMFR (101285163): E3 ubiquitin-protein ligase AMFR [K10636; EC 2.3.2.36]
- STUB1 (101289637): E3 ubiquitin-protein ligase CHIP [K09561; EC 2.3.2.27]
- UBE2D2 (101275624): ubiquitin-conjugating enzyme E2 D2 isoform X2 [K06689; EC 2.3.2.23]
- UBE2D1 (101281045): ubiquitin-conjugating enzyme E2 D1 isoform X2 [K06689; EC 2.3.2.23]
- UBE2D3 (101280529): ubiquitin-conjugating enzyme E2 D3 isoform X4 [K06689; EC 2.3.2.23]
- 101275328: ubiquitin-conjugating enzyme E2 D3 [K06689; EC 2.3.2.23]
- 125963065: ubiquitin-conjugating enzyme E2 D3-like [K06689; EC 2.3.2.23]
- RBX1 (101287254): E3 ubiquitin-protein ligase RBX1 [K03868; EC 2.3.2.32]
- 101289349: RING-box protein 1-like [K03868; EC 2.3.2.32]
- CUL1 (101280362): cullin-1 [K03347]
- 101276725: cullin-1-like [K03347]
- SKP1 (101289355): S-phase kinase-associated protein 1 [K03094]
- FBXO2 (101285269): F-box only protein 2 [K10099]
- FBXO6 (101285947): F-box only protein 6 [K10100]

Compounds on the reference map, across all species
Calcium cation; (Glc)3 (GlcNAc)2 (Man)9 (Asn)1; (Glc)1 (GlcNAc)2 (Man)9 (Asn)1; (GlcNAc)2 (Man)9 (Asn)1; (GlcNAc)2 (Man)5 (Asn)1; (GlcNAc)2 (Man)8 (Asn)1

Related pathways
- N-Glycan biosynthesis; Proteasome; Protein export; Apoptosis; Type II diabetes mellitus; Alzheimer disease; Parkinson disease; Prion disease
